Methionine biosynthesis in Wolinella succinogenes DSM 1740

Genome GCF_000196135.1 (Campylobacterota); 7 of 10 orthologous groups present.

- ThrA, Homoserine dehydrogenase (COG0460; EC 1.1.1.3): WS_RS02205 (WP_011138392.1, 419 aa)
- MET2, Homoserine O-acetyltransferase (COG2021; EC 2.3.1.31): WS_RS08895 (WP_011139686.1, 366 aa)
- MET17, O-acetylhomoserine sulfhydrylase (COG2873; EC 2.5.1.49): WS_RS04870 (WP_011138908.1, 407 aa), WS_RS04885 (WP_011138911.1, 432 aa), WS_RS08900 (WP_011139687.1, 422 aa)
- MetE, Methionine synthase II (cobalamin-independent) (COG0620; EC 2.1.1.14): WS_RS01330 (WP_011138224.1, 757 aa), WS_RS08605 (WP_011139628.1, 389 aa)
- MetH1, Methionine synthase I (cobalamin-dependent), methyltransferase domain (COG0646; EC 2.1.1.13): WS_RS05905 (WP_197718510.1, 1118 aa)
- MetH2, Methionine synthase I, cobalamin-binding domain (COG1410; EC 2.1.1.13): WS_RS05905 (WP_197718510.1, 1118 aa)
- MetK, S-adenosylmethionine synthetase (COG0192; EC 2.5.1.6): WS_RS09375 (WP_011139778.1, 386 aa)
Not found in this genome: MetA (COG1897), MetC (COG0626), MetK2 (COG1812)
